Tetrahydrofolate biosynthesis in Pluralibacter gergoviae

Class: Cofactor biosynthesis. Proteins placed by automatic annotation (unreviewed entries).

Sub-pathway: 2-amino-4-hydroxy-6-hydroxymethyl-7,8-dihydropteridine diphosphate from 7,8-dihydroneopterin triphosphate
Step 3 of 4: dihydroneopterin aldolase (EC 4.1.2.25); 7,8-dihydroneopterin epimerase (EC 5.1.99.8). Genes: folB (ABW06_14265, A0A0J5LVI3)
  7,8-dihydroneopterin = 6-hydroxymethyl-7,8-dihydropterin + glycolaldehyde [RHEA:10540]
  7,8-dihydroneopterin = 7,8-dihydromonapterin [RHEA:45328]

Sub-pathway: 7,8-dihydrofolate from 2-amino-4-hydroxy-6-hydroxymethyl-7,8-dihydropteridine diphosphate and 4-aminobenzoate
Step 1 of 2: dihydropteroate synthase (EC 2.5.1.15). Genes: folP (ABW06_11525, A0A089PEC6)
  (7,8-dihydropterin-6-yl)methyl diphosphate + 4-aminobenzoate = 7,8-dihydropteroate + diphosphate [RHEA:19949]
Step 2 of 2: tetrahydrofolate synthase (EC 6.3.2.17); dihydrofolate synthase (EC 6.3.2.12). Genes: ABW06_21600 (A0A0J5LTI6)
  (6S)-5,6,7,8-tetrahydrofolyl-(gamma-L-Glu)(n) + L-glutamate + ATP = (6S)-5,6,7,8-tetrahydrofolyl-(gamma-L-Glu)(n+1) + ADP + phosphate + H(+) [RHEA:10580]
  7,8-dihydropteroate + L-glutamate + ATP = 7,8-dihydrofolate + ADP + phosphate + H(+) [RHEA:23584]
  10-formyltetrahydrofolyl-(gamma-L-Glu)(n) + L-glutamate + ATP = 10-formyltetrahydrofolyl-(gamma-L-Glu)(n+1) + ADP + phosphate + H(+) [RHEA:51904]
  (6R)-5,10-methylenetetrahydrofolyl-(gamma-L-Glu)(n) + L-glutamate + ATP = (6R)-5,10-methylenetetrahydrofolyl-(gamma-L-Glu)(n+1) + ADP + phosphate + H(+) [RHEA:51912]

Sub-pathway: 5,6,7,8-tetrahydrofolate from 7,8-dihydrofolate
Step 1 of 1: dihydrofolate reductase (EC 1.5.1.3). Genes: folA (ABW06_12005, A0A0J5LK64)
  (6S)-5,6,7,8-tetrahydrofolate + NADP(+) = 7,8-dihydrofolate + NADPH + H(+) [RHEA:15009]

Not placed at a step:
Other members. Genes: ABW06_12470 (A0A0F0W2P6)
